Ribosome - Halarcobacter ebronensis
KEGG pathway hebr03010
Organism: Halarcobacter ebronensis (Prokaryotes > Bacteria > Campylobacterota > Halarcobacter)
Projected from a reference pathway through KEGG orthologs, so not all of it need apply to this organism.
Class: Genetic Information Processing > Translation

Genes
* AEBR_2211: 16S ribosomal RNA [K01977]
* AEBR_2554: 16S ribosomal RNA [K01977]
* AEBR_2980: 16S ribosomal RNA [K01977]
* AEBR_2208: 23S ribosomal RNA [K01980]
* AEBR_2551: 23S ribosomal RNA [K01980]
* AEBR_2977: 23S ribosomal RNA [K01980]
* AEBR_2207: 5S ribosomal RNA [K01985]
* AEBR_2550: 5S ribosomal RNA [K01985]
* AEBR_2976: 5S ribosomal RNA [K01985]
* rpsA (AEBR_0436): 30S ribosomal protein S1 [K02945]
* rpsB (AEBR_0725): 30S ribosomal protein S2 [K02967]
* rpsC (AEBR_0939): 30S ribosomal protein S3 [K02982]
* rpsD (AEBR_1208): 30S ribosomal protein S4 [K02986]
* rpsE (AEBR_0950): 30S ribosomal protein S5 [K02988]
* rpsF (AEBR_2697): 30S ribosomal protein S6 [K02990]
* rpsG (AEBR_2468): 30S ribosomal protein S7 [K02992]
* rpsH (AEBR_0947): 30S ribosomal protein S8 [K02994]
* rpsI (AEBR_0283): 30S ribosomal protein S9 [K02996]
* rpsJ (AEBR_0932): 30S ribosomal protein S10 [K02946]
* rpsK (AEBR_1207): 30S ribosomal protein S11 [K02948]
* rpsL (AEBR_2469): 30S ribosomal protein S12 [K02950]
* rpsM (AEBR_1206): 30S ribosomal protein S13 [K02952]
* rpsN (AEBR_0946): 30S ribosomal protein S14 [K02954]
* rpsO (AEBR_0526): 30S ribosomal protein S15 [K02956]
* rpsP (AEBR_2453): 30S ribosomal protein S16 [K02959]
* rpsQ (AEBR_0942): 30S ribosomal protein S17 [K02961]
* AEBR_2695: 30S ribosomal protein S18 [K02963]
* rpsS (AEBR_0937): 30S ribosomal protein S19 [K02965]
* rpsT (AEBR_0295): 30S ribosomal protein S20 [K02968]
* AEBR_2963: 30S ribosomal protein S21 [K02970]
* rplA (AEBR_2522): 50S ribosomal protein L1 [K02863]
* rplB (AEBR_0936): 50S ribosomal protein L2 [K02886]
* rplC (AEBR_0933): 50S ribosomal protein L3 [K02906]
* rplD (AEBR_0934): 50S ribosomal protein L4 [K02926]
* rplE (AEBR_0945): 50S ribosomal protein L5 [K02931]
* rplF (AEBR_0948): 50S ribosomal protein L6 [K02933]
* rplI (AEBR_1807): 50S ribosomal protein L9 [K02939]
* rplJ (AEBR_2521): 50S ribosomal protein L10 [K02864]
* rplK (AEBR_2523): 50S ribosomal protein L11 [K02867]
* rplL (AEBR_2520): 50S ribosomal protein L7/L12 [K02935]
* rplM (AEBR_0284): 50S ribosomal protein L13 [K02871]
* rplN (AEBR_0943): 50S ribosomal protein L14 [K02874]
* rplO (AEBR_0951): 50S ribosomal protein L15 [K02876]
* rplP (AEBR_0940): 50S ribosomal protein L16 [K02878]
* rplQ (AEBR_1210): 50S ribosomal protein L17 [K02879]
* rplR (AEBR_0949): 50S ribosomal protein L18 [K02881]
* rplS (AEBR_0466): 50S ribosomal protein L19 [K02884]
* rplT (AEBR_0310): 50S ribosomal protein L20 [K02887]
* rplU (AEBR_2250): 50S ribosomal protein L21 [K02888]
* rplV (AEBR_0938): 50S ribosomal protein L22 [K02890]
* rplW (AEBR_0935): 50S ribosomal protein L23 [K02892]
* rplX (AEBR_0944): 50S ribosomal protein L24 [K02895]
* rplY (AEBR_0877): 50S ribosomal protein L25 [K02897]
* rpmA (AEBR_2249): 50S ribosomal protein L27 [K02899]
* rpmB (AEBR_2069): 50S ribosomal protein L28 [K02902]
* rpmC (AEBR_0941): 50S ribosomal protein L29 [K02904]
* rpmE (AEBR_0202): 50S ribosomal protein L31 [K02909]
* AEBR_2639: 50S ribosomal protein L32 [K02911]
* rpmG (AEBR_2527): 50S ribosomal protein L33 [K02913]
* rpmH (AEBR_2287): 50S ribosomal protein L34 [K02914]
* rpmI (AEBR_0311): 50S ribosomal protein L35 [K02916]
* rpmJ (AEBR_1205): 50S ribosomal protein L36 [K02919]
